CTP biosynthesis via de novo pathway in Candidatus Methanomethylophilus alvi Mx1201

Class: Pyrimidine metabolism. Proteins placed by automatic annotation (unreviewed entries).

Sub-pathway: UDP from UMP (UMPK route)
Step 1 of 1: UMP kinase (EC 2.7.4.22). Genes: MMALV_13920 (M9SJ30)
  UMP + ATP = UDP + ADP [RHEA:24400]

Sub-pathway: CTP from UDP
Step 2 of 2: CTP synthase (glutamine hydrolyzing) (EC 6.3.4.2). Genes: pyrG (MMALV_03230, M9S9N0)
  UTP + L-glutamine + ATP + H2O = CTP + L-glutamate + ADP + phosphate + 2 H(+) [RHEA:26426]
  UTP + NH4(+) + ATP = CTP + ADP + phosphate + 2 H(+) [RHEA:16597]
  L-glutamine + H2O = L-glutamate + NH4(+) [RHEA:15889]
